A KEGG organism pathway
Organism: Rubripirellula lacrimiformis (Prokaryotes > Bacteria > Planctomycetota > Rubripirellula)
Projected from a reference pathway through KEGG orthologs, so not all of it need apply to this organism.
Only part of this genome's gene assignments is listed here.

Reactions
  Malonyl-CoA + Acyl-carrier protein => Malonyl-[acyl-carrier protein]. Malonyl-CoA + Acyl-carrier protein <=> CoA + Malonyl-[acyl-carrier protein] (R01626, EC 2.3.1.39). Catalysed by [acyl-carrier-protein] S-malonyltransferase: fabD (K227x_14110).
  Apo-[acyl-carrier protein] => Acyl-carrier protein. CoA + Apo-[acyl-carrier protein] <=> Adenosine 3',5'-bisphosphate + Acyl-carrier protein (R01625, EC 2.7.8.7). Catalysed by holo-[acyl-carrier protein] synthase: acpS (K227x_18590).

Name of this pathway: Mycolic acid biosynthesis - Rubripirellula lacrimiformis
KEGG pathway rlc00074
Class: Metabolism > Lipid metabolism
